AGORA2 Clostridium chauvoei JF4335: Cell wall biosynthesis
Organism: Clostridium chauvoei JF4335
36 reactions and 16 genes.

1. CDP-glycerol polyglycerophosphate glycerophosphotransferase
   N-Acetyl-beta-D-mannosaminyl-1,4-N-acetyl-D- glucosaminyldiphosphoundecaprenol + 45 CDPglycerol ⇌ 45 CMP + 45 proton + Prenol-45n teichoic acid  (cytosol)

2. D-alanine-polyphosphoribitol ligase
   45 D-alanine + 45 ATP + Prenol-45n teichoic acid → 45 AMP + 45 Water + 45 Diphosphate + Prenol-45n teichoic acid-alanine substituted  (cytosol)

3. Teichoic acid D-alanine substituted export
   Peptidoglycan polymer (n-1 subunits) + Prenol-45n teichoic acid-alanine substituted ⇌ glycerol teichoic acid (n=45), linked, D-ala substituted + Undecaprenyl phosphate  (cytosol)

4. UDP-N-acetylglucosamine:undecaprenylphosphate N-acetylglucosamine -1-phosphate transferase, EC 2.7.8.33
   UDP-N-acetyl-alpha-D-glucosamine(2-) + Undecaprenyl phosphate → UMP + Undecaprenyl diphospho N-acetyl-glucosamine  (cytosol)
   Genes: CCH01_RS09680

5. Minor teichoic acid synthesis (n=30)
   Water + 30 UDP-N-acetyl-D-galactosamine(2-) + 30 UDPglucose ⇌ minor teichoic acid (acetylgalactosamine glucose phosphate, n=30) + 30 UDP + 30 UMP  (cytosol)

6. teichuronic acid n=45 unlinked GalNAc-GlcA repeated
   45 UDP-N-acetyl-D-galactosamine(2-) + 45 UDP-D-glucuronate ⇌ 45 proton + teichuronic acid (GlcA + GalNac, 45 repeating unit) + 45 UDP + 45 UMP  (cytosol)
   Genes: unknown genes and CCH01_RS07485 and unknown genes

7. phospho-N-acetylmuramoyl-pentapeptide-transferase (gamma-glutamate), EC 2.7.8.13
   UDP-N-acetylmuramoyl-L-alanyl-gamma-D-glutamyl-L-lysyl-D-alanyl-D-alanine + Undecaprenyl phosphate → Undecaprenyl-diphospho-N-acetylmuramoyl-L-alanyl-gamma-D-glutamyl-L-lysyl-D-alanyl-D-alanine + UMP  (cytosol)
   Genes: CCH01_RS07435

8. UDP-N-acetylglucosamine-N-acetylmuramyl-(pentapeptide)pyrophosphoryl-undecaprenol N-acetylglucosamine transferase, EC 2.4.1.227
   Undecaprenyl-diphospho-N-acetylmuramoyl-L-alanyl-gamma-D-glutamyl-L-lysyl-D-alanyl-D-alanine + UDP-N-acetyl-alpha-D-glucosamine(2-) → proton + Undecaprenyl-diphospho-N-acetylmuramoyl-(N-acetylglucosamine)-L-alanyl-gamma-D-glutamyl-L-lysyl-D-alanyl-D-alanine + UDP  (cytosol)
   Genes: CCH01_RS04070

9. phospho-N-acetylmuramoyl-pentapeptide-transferase (meso-2,6-diaminopimelate), EC 2.7.8.13
   Undecaprenyl phosphate + UDP-N-acetylmuramoyl-L-alanyl-D-glutamyl-meso-2,6-diaminopimeloyl-D-alanyl-D-alanine → Undecaprenyl-diphospho-N-acetylmuramoyl-L-alanyl-D-glutamyl-meso-2,6-diaminopimeloyl-D-alanyl-D-alanine + UMP  (cytosol)
   Genes: CCH01_RS07435

10. UDP-N-acetylglucosamine-N-acetylmuramyl-(pentapeptide)pyrophosphoryl-undecaprenol N-acetylglucosamine transferase, EC 2.4.1.227
   UDP-N-acetyl-alpha-D-glucosamine(2-) + Undecaprenyl-diphospho-N-acetylmuramoyl-L-alanyl-D-glutamyl-meso-2,6-diaminopimeloyl-D-alanyl-D-alanine → proton + Undecaprenyl-diphospho-N-acetylmuramoyl-(N-acetylglucosamine)-L-ala-D-glu-meso-2,6-diaminopimeloyl-D-ala-D-ala + UDP  (cytosol)
   Genes: CCH01_RS04070

11. Peptidoglycan subunit synthesis
   Peptidoglycan polymer (n-1 subunits) + proton + Undecaprenyl-diphospho-N-acetylmuramoyl-(N-acetylglucosamine)-L-ala-D-glu-meso-2,6-diaminopimeloyl-D-ala-D-ala → Peptidoglycan polymer (n subunits) + Carbon dioxide + Undecaprenyl diphosphate  (cytosol)
   Genes: CCH01_RS08270

12. undecaprenyl-diphosphatase, EC 3.6.1.27
   Water + Undecaprenyl diphosphate → proton + hydrogenphosphate + Undecaprenyl phosphate  (cytosol)
   Genes: CCH01_RS08330

13. Teichoic acid glucose substituted export
   Peptidoglycan polymer (n-1 subunits) + Prenol-45n teichoic acid-glucose substituted ⇌ glycerol teichoic acid (n=45), linked, glucose substituted + Undecaprenyl phosphate  (cytosol)

14. Teichoic acid unsubstituted export
   Peptidoglycan polymer (n-1 subunits) + Prenol-45n teichoic acid ⇌ glycerol teichoic acid (n=45), linked, unsubstituted + Undecaprenyl phosphate  (cytosol)

15. Polyglycerol-phosphate alpha-glucosyltransferase
   Prenol-45n teichoic acid + 45 UDPglucose ⇌ 45 proton + Prenol-45n teichoic acid-glucose substituted + 45 UDP  (cytosol)

16. glucosamine-1-phosphate N-acetyltransferase, EC 2.3.1.157
   Acetyl-CoA + D-Glucosamine 1-phosphate → N-Acetyl-D-glucosamine 1-phosphate + Coenzyme A + proton  (cytosol)
   Genes: CCH01_RS00685 and CCH01_RS00685

17. Hexadecanoyl(palmitoyl)-glycerol-3-phosphate O-acyltransferase
   Glycerol 3-phosphate + fa6coa,Iso-C16:0 CoA Isohexadecanoyl-CoA ⇌ 1-hexadecanoyl-sn-glycerol 3-phosphate + Coenzyme A  (cytosol)
   Genes: CCH01_RS05900 and unknown gene

18. phosphoglucosamine mutase, EC 5.4.2.10
   D-Glucosamine 1-phosphate ⇌ D-Glucosamine 6-phosphate  (cytosol)
   Genes: CCH01_RS01455

19. Stearoyl-glycerol-3-phosphate O-acyltransferase
   Glycerol 3-phosphate + Stearoyl-CoA (n-C18:0CoA) → 1-octadecanoyl-sn-glycerol 3-phosphate + Coenzyme A  (cytosol)
   Genes: unknown gene and CCH01_RS05900

20. Tetradecanoyl-CoA(myristoyl)-glycerol-3-phosphate O-acyltransferase
   Glycerol 3-phosphate + Tetradecanoyl-CoA (n-C14:0CoA) ⇌ 1-tetradecanoyl-sn-glycerol 3-phosphate + Coenzyme A  (cytosol)
   Genes: CCH01_RS05900 and unknown gene

21. DTDP-4-Dehydrorhamnose 3, 5-Epimerase, EC 5.1.3.13
   dTDP-4-dehydro-6-deoxy-alpha-D-glucose(2-) → dTDP-4-dehydro-6-deoxy-L-mannose(2-)  (cytosol)
   Genes: CCH01_RS12345

22. myristoyl-lipoteichoic acid synthesis (n=24), linked, N-acetylglucosamine substituted, EC 2.7.8.-
   Myristoyllipoteichoic acid (n=24), linked, unsubstituted + 24 UDP-N-acetyl-alpha-D-glucosamine(2-) ⇌ 24 proton + Myristoyllipoteichoic acid (n=24), linked, N-acetyl-D-glucosamine + 24 UDP  (cytosol)
   Genes: CCH01_RS09680

23. palmitoyl-lipoteichoic acid synthesis (n=24), linked, N-acetylglucosamine substituted, EC 2.7.8.-
   Palmitoyllipoteichoic acid (n=24), linked, unsubstituted + 24 UDP-N-acetyl-alpha-D-glucosamine(2-) ⇌ 24 proton + Palmitoyllipoteichoic acid (n=24), linked, N-acetyl-D-glucosamine + 24 UDP  (cytosol)
   Genes: CCH01_RS09680

24. stearoyl-lipoteichoic acid synthesis (n=24), linked, N-acetylglucosamine substituted, EC 2.7.8.-
   Stearoyllipoteichoic acid (n=24), linked, unsubstituted + 24 UDP-N-acetyl-alpha-D-glucosamine(2-) ⇌ 24 proton + Stearoyllipoteichoic acid (n=24), linked, N-acetyl-D-glucosamine + 24 UDP  (cytosol)
   Genes: CCH01_RS09680

25. anteisopentadecanoyl-lipoteichoic acid synthesis (n=24), linked, N-acetylglucosamine substituted, EC 2.7.8.-
   Anteisopentadecanoyllipoteichoic acid (n=24), linked, unsubstituted + 24 UDP-N-acetyl-alpha-D-glucosamine(2-) ⇌ Anteisopentadecanoyllipoteichoic acid (n=24), linked, N-acetyl-D-glucosamine + 24 proton + 24 UDP  (cytosol)
   Genes: CCH01_RS09680

26. anteisoheptadecanoyl-lipoteichoic acid synthesis (n=24), linked, N-acetylglucosamine substituted, EC 2.7.8.-
   Anteisoheptadecanoyllipoteichoic acid (n=24), linked, unsubstituted + 24 UDP-N-acetyl-alpha-D-glucosamine(2-) ⇌ Anteisoheptadecanoyllipoteichoic acid (n=24), linked, N-acetyl-D-glucosamine + 24 proton + 24 UDP  (cytosol)
   Genes: CCH01_RS09680

27. isotetradecanoyl-lipoteichoic acid synthesis (n=24), linked, N-acetylglucosamine substituted, EC 2.7.8.-
   Isotetradecanoyllipoteichoic acid (n=24), linked, unsubstituted + 24 UDP-N-acetyl-alpha-D-glucosamine(2-) ⇌ 24 proton + Isotetradecanoyllipoteichoic acid (n=24), linked, N-acetyl-D-glucosamine + 24 UDP  (cytosol)
   Genes: CCH01_RS09680

28. isopentadecanoyl-lipoteichoic acid synthesis (n=24), linked, N-acetylglucosamine substituted, EC 2.7.8.-
   Isopentadecanoyllipoteichoic acid (n=24), linked, unsubstituted + 24 UDP-N-acetyl-alpha-D-glucosamine(2-) ⇌ 24 proton + Isopentadecanoyllipoteichoic acid (n=24), linked, N-acetyl-D-glucosamine + 24 UDP  (cytosol)
   Genes: CCH01_RS09680

29. isohexadecanoyl-lipoteichoic acid synthesis (n=24), linked, N-acetylglucosamine substituted, EC 2.7.8.-
   Isohexadecanoyllipoteichoic acid (n=24), linked, unsubstituted + 24 UDP-N-acetyl-alpha-D-glucosamine(2-) ⇌ 24 proton + Isohexadecanoyllipoteichoic acid (n=24), linked, N-acetyl-D-glucosamine + 24 UDP  (cytosol)
   Genes: CCH01_RS09680

30. isoheptadecanoyl-lipoteichoic acid synthesis (n=24), linked, N-acetylglucosamine substituted, EC 2.7.8.-
   Isoheptadecanoyllipoteichoic acid (n=24), linked, unsubstituted + 24 UDP-N-acetyl-alpha-D-glucosamine(2-) ⇌ 24 proton + Isoheptadecanoyllipoteichoic acid (n=24), linked, N-acetyl-D-glucosamine + 24 UDP  (cytosol)
   Genes: CCH01_RS09680

31. UDP-N-acetylenolpyruvoylglucosamine reductase, EC 1.1.1.158
   proton + Nicotinamide adenine dinucleotide phosphate - reduced + UDP-N-acetyl-3-O-(1-carboxyvinyl)-D-glucosamine → Nicotinamide adenine dinucleotide phosphate + UDP-N-acetylmuramate  (cytosol)
   Genes: CCH01_RS12335

32. UDP-N-acetylmuramoyl-L-alanine synthetase, EC 6.3.2.8
   L-alanine + ATP + UDP-N-acetylmuramate → ADP + proton + hydrogenphosphate + UDP-N-acetylmuramoyl-L-alanine  (cytosol)
   Genes: CCH01_RS00670

33. UDP-N-acetylmuramoyl-L-alanyl-D-glutamate synthetase, EC 6.3.2.9
   ATP + D-Glutamate + UDP-N-acetylmuramoyl-L-alanine → ADP + proton + hydrogenphosphate + UDP-N-acetylmuramoyl-L-alanyl-D-glutamate  (cytosol)
   Genes: CCH01_RS00870

34. UDP-N-acetylmuramoyl-L-alanyl-D-glutamyl-meso-2,6-diaminopimelate synthetase, EC 6.3.2.13
   meso-2,6-Diaminoheptanedioate + ATP + UDP-N-acetylmuramoyl-L-alanyl-D-glutamate → ADP + proton + hydrogenphosphate + UDP-N-acetylmuramoyl-L-alanyl-D-gamma-glutamyl-meso-2,6-diaminopimelate  (cytosol)
   Genes: CCH01_RS07445

35. UDP-N-acetylmuramoyl-L-alanyl-D-glutamyl-meso-2,6-diaminopimeloyl-D-alanyl-D-alanine synthetase, EC 6.3.2.15
   D-Alanyl-D-alanine + ATP + UDP-N-acetylmuramoyl-L-alanyl-D-gamma-glutamyl-meso-2,6-diaminopimelate → ADP + proton + hydrogenphosphate + UDP-N-acetylmuramoyl-L-alanyl-D-glutamyl-meso-2,6-diaminopimeloyl-D-alanyl-D-alanine  (cytosol)

36. Undecaprenyl diphosphate synthase, EC 2.5.1.31
   Farnesyl diphosphate + 8 Isopentenyl diphosphate → 8 Diphosphate + Undecaprenyl diphosphate  (cytosol)
   Genes: CCH01_RS06025 or CCH01_RS03670